Hexose metabolism in Parvularcula marina

Class: Carbohydrate metabolism. Proteins placed by automatic annotation (unreviewed entries).

Member: aldose 1-epimerase (EC 5.1.3.3). Genes: DX908_02875 (A0A371RFU0)
  alpha-D-glucose = beta-D-glucose [RHEA:10264]
